Organism: Quercus lobata
Source: MapMan bin assignment (PLAZA 5.0)

Genes assigned to this bin (3):
- QL08p030433
- LOC115989804 (E3 ubiquitin-protein ligase COP1-like)
- LOC115980110 (E3 ubiquitin-protein ligase COP1-like)

MapMan bin: External stimuli response > light > red/far red light > substrate adaptor module of CUL4-DDB1 ubiquitin ligase complex > component COP1
Identifier: 26.1.1.3.1
Parent bin: External stimuli response > light > red/far red light > substrate adaptor module of CUL4-DDB1 ubiquitin ligase complex
